Non-phosphorylated Entner-Doudoroff pathway in Novibacillus thermophilus SG-1

Genome GCF_002005165.1 (Bacilli); 9 of 11 orthologous groups present.

- Gdh, Glucose 1-dehydrogenase (COG1063; EC 1.1.1.47): B0W44_RS05940 (WP_077719224.1, 404 aa), B0W44_RS10460 (WP_077719987.1, 364 aa), B0W44_RS10490 (WP_077719990.1, 364 aa), B0W44_RS10510 (WP_228440996.1, 352 aa), B0W44_RS12745 (WP_077720365.1, 343 aa), B0W44_RS12750 (WP_077721387.1, 350 aa), B0W44_RS16690 (WP_228441294.1, 341 aa), B0W44_RS16695 (WP_077721011.1, 343 aa), B0W44_RS16725 (WP_077721017.1, 346 aa)
- Gld, Glucose 1-dehydrogenase (COG2303; EC 1.1.5.9): B0W44_RS11160 (WP_077720100.1, 570 aa)
- Gnl, Gluconolactonase (COG3386; EC 3.1.1.17): B0W44_RS02625 (WP_179947365.1, 292 aa), B0W44_RS15560 (WP_077720824.1, 291 aa)
- GntF, Gluconate kinase (COG1070; EC 2.7.1.12): B0W44_RS09895 (WP_077719897.1, 498 aa), B0W44_RS12175 (WP_077721375.1, 512 aa), B0W44_RS16730 (WP_077721018.1, 494 aa), B0W44_RS16740 (WP_077721020.1, 513 aa)
- Gad, Gluconate dehydratase (COG4948; EC 4.2.1.39): B0W44_RS02550 (WP_269466621.1, 357 aa), B0W44_RS02615 (WP_077718645.1, 382 aa), B0W44_RS04565 (WP_077718971.1, 374 aa), B0W44_RS09510 (WP_077719837.1, 420 aa), B0W44_RS09760 (WP_077719874.1, 373 aa), B0W44_RS15420 (WP_077720804.1, 376 aa), B0W44_RS15570 (WP_169835623.1, 405 aa), B0W44_RS15580 (WP_237087473.1, 347 aa), B0W44_RS18640 (WP_228441098.1, 103 aa)
- CutA, Glyceraldehyde dehydrogenase large chain (COG1529; EC 1.2.99.8): B0W44_RS10605 (WP_077720011.1, 782 aa)
- CutB, Glyceraldehyde dehydrogenase medium chain (COG1319; EC 1.2.99.8): B0W44_RS10610 (WP_077720012.1, 285 aa)
- CutC, Glyceraldehyde dehydrogenase small chain (COG2080; EC 1.2.99.8): B0W44_RS10600 (WP_149026985.1, 176 aa)
- GarK, Glycerate 2-kinase (COG1929; EC 2.7.1.165): B0W44_RS11560 (WP_077720168.1, 377 aa)
Not found in this genome: GntK (COG3265), GckA (COG2379)
